Urate degradation in Rudaeicoccus suwonensis

Class: Purine metabolism. Proteins placed by automatic annotation (unreviewed entries).

Sub-pathway: (S)-allantoin from urate
Step 1 of 3: factor independent urate hydroxylase (EC 1.7.3.3). Genes: BKA23_1222 (A0A561E9X9)
  urate + O2 + H2O = 5-hydroxyisourate + H2O2 [RHEA:21368]

Not placed at a step:
Other members. Genes: BKA23_1818 (A0A561EBK3)
